A KEGG organism pathway
Organism: Otolemur garnettii (small-eared galago) (Eukaryotes > Animals > Mammals > Primates)
Derived from the reference map by orthology, which does not show that the pathway is active here.

## Interactions and regulation (reference wiring, genes placed by orthology)
* TSHB/CGA activates TSHR.
* TSHR activates 100966244 [GNAS]/100966563 [GNAS] and GNAQ.
* GNAQ activates PLCB4 group (PLCB4, PLCB2, PLCB1, PLCB3).
* PLCB4 group activates Diacylglycerol and D-myo-Inositol 1,4,5-trisphosphate.
* D-myo-Inositol 1,4,5-trisphosphate activates ITPR1/ITPR2/ITPR3.
* Diacylglycerol activates PRKCA/PRKCB/PRKCG.
* PRKCA/PRKCB/PRKCG activates PAX8 and CREB1 group (CREB1, ATF2, ATF4, CREB3, CREB3L2, CREB3L3, CREB3L1, CREB3L4, CREB5, ATF6B).
* CREB1 group induces expression of TG.
* PAX8 induces expression of TG.
* 100966244 [GNAS]/100966563 [GNAS] activates ADCY1 group (ADCY1, ADCY2, ADCY3, ADCY4, ADCY5, ADCY6, ADCY7, ADCY8, ADCY9).
* ADCY1 group activates 3',5'-Cyclic AMP.
* 3',5'-Cyclic AMP activates PRKACA/PRKACB.
* PRKACA/PRKACB activates PAX8 and CREB1 group.
* ASGR1/ASGR2 binds TG.
* DUOXA2 activates DUOX2/DUOX1.
* 3-Iodo-L-tyrosine binds TG.
* 3,5-Diiodo-L-tyrosine binds TG.
* Triiodothyronine binds TG.
* Thyroxine binds TG.
* LRP2 binds TG.

## Genes
* GSR (100950454): glutathione reductase, mitochondrial [K00383; EC 1.8.1.7]
* 100954048: LOW QUALITY PROTEIN: glutathione reductase, mitochondrial-like [K00383; EC 1.8.1.7]
* TPO (100950962): thyroid peroxidase isoform X1 [K00431; EC 1.11.1.8]
* GPX2 (100943905): glutathione peroxidase 2 [K00432; EC 1.11.1.9]
* GPX7 (100951820): glutathione peroxidase 7 [K00432; EC 1.11.1.9]
* GPX1 (100954460): glutathione peroxidase 1 [K00432; EC 1.11.1.9]
* GPX8 (100963886): probable glutathione peroxidase 8 isoform X1 [K00432; EC 1.11.1.9]
* GPX3 (100964506): glutathione peroxidase 3 [K00432; EC 1.11.1.9]
* GPX5 (100966322): epididymal secretory glutathione peroxidase isoform X1 [K00432; EC 1.11.1.9]
* GPX6 (100966639): glutathione peroxidase 6 [K00432; EC 1.11.1.9]
* FXYD2 (100962702): sodium/potassium-transporting ATPase subunit gamma [K01538]
* ATP1A3 (100943178): sodium/potassium-transporting ATPase subunit alpha-3 isoform X2 [K01539; EC 7.2.2.13]
* ATP1A1 (100944949): sodium/potassium-transporting ATPase subunit alpha-1 [K01539; EC 7.2.2.13]
* ATP1A4 (100953795): sodium/potassium-transporting ATPase subunit alpha-4 [K01539; EC 7.2.2.13]
* 100954113: sodium/potassium-transporting ATPase subunit alpha-2 isoform X1 [K01539; EC 7.2.2.13]
* ATP1B4 (100947270): protein ATP1B4 isoform X1 [K01540]
* ATP1B3 (100947982): sodium/potassium-transporting ATPase subunit beta-3 [K01540]
* ATP1B1 (100958465): sodium/potassium-transporting ATPase subunit beta-1 [K01540]
* ATP1B2 (100964465): sodium/potassium-transporting ATPase subunit beta-2 [K01540]
* PRKCA (100965377): protein kinase C alpha type [K02677; EC 2.7.11.13]
* TSHR (100965380): thyrotropin receptor [K04249]
* PRKACA (100964083): cAMP-dependent protein kinase catalytic subunit alpha isoform X1 [K04345; EC 2.7.11.11]
* PRKACB (100966533): cAMP-dependent protein kinase catalytic subunit beta isoform X1 [K04345; EC 2.7.11.11]
* ATF4 (100940993): cyclic AMP-dependent transcription factor ATF-4 [K04374]
* ATF2 (100966891): cyclic AMP-dependent transcription factor ATF-2 [K04450]
* 100966244: neuroendocrine secretory protein 55 [K04632]
* 100966563: guanine nucleotide-binding protein G(s) subunit alpha isoforms XLas isoform X1 [K04632]
* GNAQ (100946783): guanine nucleotide-binding protein G(q) subunit alpha [K04634]
* ITPR1 (100964437): inositol 1,4,5-trisphosphate receptor type 1 isoform X1 [K04958]
* ITPR2 (100954512): inositol 1,4,5-trisphosphate receptor type 2 [K04959]
* ITPR3 (100942290): inositol 1,4,5-trisphosphate receptor type 3 [K04960]
* TSHB (100946847): thyrotropin subunit beta [K05251]
* PLCB4 (100951857): 1-phosphatidylinositol 4,5-bisphosphate phosphodiesterase beta-4 [K05858; EC 3.1.4.11]
* PLCB2 (100953462): 1-phosphatidylinositol 4,5-bisphosphate phosphodiesterase beta-2 isoform X2 [K05858; EC 3.1.4.11]
* PLCB1 (100966029): 1-phosphatidylinositol 4,5-bisphosphate phosphodiesterase beta-1 [K05858; EC 3.1.4.11]
* PLCB3 (100966182): 1-phosphatidylinositol 4,5-bisphosphate phosphodiesterase beta-3 isoform X2 [K05858; EC 3.1.4.11]
* CREB1 (100964324): cyclic AMP-responsive element-binding protein 1 isoform X2 [K05870]
* LRP2 (100948006): low-density lipoprotein receptor-related protein 2 [K06233]
* ADCY1 (100955472): adenylate cyclase type 1 [K08041; EC 4.6.1.1]
* ADCY2 (100941250): LOW QUALITY PROTEIN: adenylate cyclase type 2 [K08042; EC 4.6.1.1]
* ADCY3 (100942592): LOW QUALITY PROTEIN: adenylate cyclase type 3 [K08043; EC 4.6.1.1]
* ADCY4 (100949638): adenylate cyclase type 4 [K08044; EC 4.6.1.1]
* ADCY5 (100942320): LOW QUALITY PROTEIN: adenylate cyclase type 5 [K08045; EC 4.6.1.1]
* ADCY6 (100963748): adenylate cyclase type 6 isoform X2 [K08046; EC 4.6.1.1]
* ADCY7 (100956925): adenylate cyclase type 7 [K08047; EC 4.6.1.1]
* ADCY8 (100952034): adenylate cyclase type 8 isoform X1 [K08048; EC 4.6.1.1]
* ADCY9 (100943767): adenylate cyclase type 9 isoform X2 [K08049; EC 4.6.1.1]
* CANX (100954656): calnexin [K08054]
* CGA (100945128): glycoprotein hormones alpha chain [K08522]
* CREB5 (100952718): cyclic AMP-responsive element-binding protein 5 isoform X1 [K09047]
* CREB3 (100941510): LOW QUALITY PROTEIN: cyclic AMP-responsive element-binding protein 3 [K09048]
* CREB3L2 (100951671): cyclic AMP-responsive element-binding protein 3-like protein 2 [K09048]
* CREB3L3 (100952085): cyclic AMP-responsive element-binding protein 3-like protein 3 isoform X1 [K09048]
* CREB3L1 (100955062): cyclic AMP-responsive element-binding protein 3-like protein 1 [K09048]
* CREB3L4 (100966324): cyclic AMP-responsive element-binding protein 3-like protein 4 [K09048]
* ATF6B (100951769): cyclic AMP-dependent transcription factor ATF-6 beta isoform X2 [K09049]
* PAX8 (100943070): paired box protein Pax-8 [K09293]
* NKX2-1 (100962061): homeobox protein Nkx-2.1 [K09342]
* FOXE1 (100950790): forkhead box protein E [K09398]
* HSP90B1 (100949628): endoplasmin [K09487]
* HSPA5 (100946481): 78 kDa glucose-regulated protein [K09490; EC 5.6.1.10]
* PDIA4 (100960478): protein disulfide-isomerase A4 [K09582; EC 5.3.4.1]
* ASGR1 (100949783): asialoglycoprotein receptor 1 [K10063]
* ASGR2 (100960164): asialoglycoprotein receptor 2 [K10064]
* TG (100967100): thyroglobulin [K10809]
* DUOX2 (100944838): dual oxidase 2 [K13411; EC 1.6.3.1, 1.11.1.-]
* DUOX1 (100951355): dual oxidase 1 [K13411; EC 1.6.3.1, 1.11.1.-]
* SLC5A5 (100955359): solute carrier family 5 (sodium/iodide cotransporter), member 5 [K14385]
* SLC26A4 (100945205): pendrin [K14702]
* ALB (100954302): serum albumin [K16141]
* IYD (100957357): iodotyrosine deiodinase 1 isoform X1 [K17231; EC 1.21.1.1]
* DUOXA2 (100945158): dual oxidase maturation factor 2 [K17232]
* PRKCB (100943579): protein kinase C beta type isoform X2 [K19662; EC 2.7.11.13]
* PRKCG (100956877): protein kinase C gamma type isoform X2 [K19663; EC 2.7.11.13]
* TTR (100949737): transthyretin [K20731]
* SERPINA7 (100960125): thyroxine-binding globulin [K20734]

Name of this pathway: Thyroid hormone synthesis - Otolemur garnettii (small-eared galago)
KEGG pathway oga04918
Class: Organismal Systems > Endocrine system
